# Phosphotransferase system (PTS) - Nocardiopsis gilva
KEGG pathway ngv02060
Organism: Nocardiopsis gilva (Prokaryotes > Bacteria > Actinomycetota > Nocardiopsis)
Genes are placed on KEGG's reference pathway by orthology. The organism may not use every step.
Class: Environmental Information Processing > Membrane transport

The phosphoenolpyruvate (PEP)-dependent phosphotransferase system (PTS) is a major mechanism used by bacteria for uptake of carbohydrates, particularly hexoses, hexitols, and disaccharides, where the source of energy is from PEP. The PTS consists of two general components, enzyme I (EI) and histidine phosphocarrier protein (HPr), and of membrane-bound sugar specific permeases (enzymes II). Each enzyme II (EII) complex consists of one or two hydrophobic integral membrane domains (domains C and D) and two hydrophilic domains (domains A and B). EII complexes may exist as distinct proteins or as a single multidomain protein. The PTS catalyzes the uptake of carbohydrates and their conversion into their respective phosphoesters during transport. There are four successive phosphoryl transfers in the PTS. Initial autophosphorylation of EI, using PEP as a substrate, is followed by transfer of the phosphoryl group from EI to HPr. EIIA catalyzes the self-phosphoryl transfer from HPr after which the phosphoryl group is transferred to histidine or cysteine residues of EIIB. The sugar is transported through the membrane-bound EIIC and is phosphorylated by the appropriate sugar-specific EIIB.

## Interactions and regulation (reference wiring, genes placed by orthology)
* ptsP activates CDO52_24050 [ptsH] by phosphorylation.
* CDO52_24050 [ptsH] activates CDO52_24060 [crr], CDO52_24080 [nagE], CDO52_15505 [mtlA] and the complex of CDO52_10415 [ulaA] + CDO52_21180 [ulaC] + CDO52_10420 [ulaB]/CDO52_21185 [ulaB] by phosphorylation.
* CDO52_24060 [crr] is linked to D-Glucose 6-phosphate (relation type not given).
* CDO52_24080 [nagE] is linked to N-Acetyl-D-glucosamine 6-phosphate (relation type not given).
* CDO52_24060 [crr] is linked to Maltose 6'-phosphate/D-Glucose 6-phosphate (relation type not given).
* CDO52_24060 [crr] is linked to Arbutin 6-phosphate/Salicin 6-phosphate/6-Phospho-beta-D-glucosyl-(1,4)-D-glucose (relation type not given).
* CDO52_24060 [crr] is linked to N-Acetylmuramic acid 6-phosphate (relation type not given).
* CDO52_24060 [crr] is linked to alpha,alpha'-Trehalose 6-phosphate (relation type not given).
* CDO52_15505 [mtlA] is linked to D-Mannitol 1-phosphate (relation type not given).
* The complex of CDO52_10415 [ulaA] + CDO52_21180 [ulaC] + CDO52_10420 [ulaB]/CDO52_21185 [ulaB] is linked to L-Ascorbate 6-phosphate (relation type not given).
* ptsP activates CDO52_23870 [fruB]/CDO52_24050 [ptsH] by phosphorylation.
* D-Glucose is linked to CDO52_24060 [crr] (relation type not given).
* N-Acetyl-D-glucosamine is linked to CDO52_24080 [nagE] (relation type not given).
* Maltose/D-Glucose is linked to CDO52_24060 [crr] (relation type not given).
* Arbutin/Salicin/Cellobiose is linked to CDO52_24060 [crr] (relation type not given).
* alpha,alpha-Trehalose is linked to CDO52_24060 [crr] (relation type not given).
* N-Acetylmuramate is linked to CDO52_24060 [crr] (relation type not given).
* Mannitol is linked to CDO52_15505 [mtlA] (relation type not given).
* Ascorbate is linked to the complex of CDO52_10415 [ulaA] + CDO52_21180 [ulaC] + CDO52_10420 [ulaB]/CDO52_21185 [ulaB] (relation type not given).

## Genes
* ptsP (CDO52_24045): phosphoenolpyruvate--protein phosphotransferase [K08483; EC 2.7.3.9]
* CDO52_24050: HPr family phosphocarrier protein [K02784]
* CDO52_24060: phosphoenolpyruvate--carbohydrate phosphotransferase [K02777; EC 2.7.1.-]
* CDO52_24080: PTS sugar transporter subunit IIA [K02804; EC 2.7.1.193]
* CDO52_15505: PTS mannose transporter subunit IIA [K02800; EC 2.7.1.197]
* CDO52_21180: PTS sugar transporter subunit IIAB [K02821; EC 2.7.1.194]
* CDO52_10420: PTS cellbiose transporter subunit IIB [K02822; EC 2.7.1.194]
* CDO52_21185: PTS ascorbate transporter subunit IIB [K02822; EC 2.7.1.194]
* CDO52_10415: PTS ascorbate transporter subunit IIC [K03475]
* CDO52_23870: PTS sugar transporter subunit IIA [K11183; EC 2.7.1.202]
